Organism: Enterovibrio norvegicus FF-454. Proteins placed by automatic annotation (unreviewed entries).

Sub-pathway: L-histidine from 5-phospho-alpha-D-ribose 1-diphosphate
Step 1 of 9: ATP phosphoribosyltransferase (EC 2.4.2.17). Genes: hisG (A1OK_02605, A0A1E5C073)
  1-(5-phospho-beta-D-ribosyl)-ATP + diphosphate = 5-phospho-alpha-D-ribose 1-diphosphate + ATP [RHEA:18473]
Step 3 of 9: phosphoribosyl-AMP cyclohydrolase (EC 3.5.4.19); phosphoribosyl-ATP diphosphatase (EC 3.6.1.31). Genes: hisI (A1OK_02570, A0A1E5C0B2)
  1-(5-phospho-beta-D-ribosyl)-5'-AMP + H2O = 1-(5-phospho-beta-D-ribosyl)-5-[(5-phospho-beta-D-ribosylamino)methylideneamino]imidazole-4-carboxamide [RHEA:20049]
  1-(5-phospho-beta-D-ribosyl)-ATP + H2O = 1-(5-phospho-beta-D-ribosyl)-5'-AMP + diphosphate + H(+) [RHEA:22828]
Step 4 of 9: 1-(5-phosphoribosyl)-5-[(5-phosphoribosylamino)methylideneamino]imidazole-4-carboxamide isomerase (EC 5.3.1.16). Genes: hisA (A1OK_02580, A0A1E5C0E8)
  1-(5-phospho-beta-D-ribosyl)-5-[(5-phospho-beta-D-ribosylamino)methylideneamino]imidazole-4-carboxamide = 5-[(5-phospho-1-deoxy-D-ribulos-1-ylimino)methylamino]-1-(5-phospho-beta-D-ribosyl)imidazole-4-carboxamide [RHEA:15469]
Step 5 of 9: imidazole glycerol-phosphate synthase (EC 4.3.2.10). Genes: hisF (A1OK_02575, A0A1E5C0A6)
  5-[(5-phospho-1-deoxy-D-ribulos-1-ylimino)methylamino]-1-(5-phospho-beta-D-ribosyl)imidazole-4-carboxamide + L-glutamine = D-erythro-1-(imidazol-4-yl)glycerol 3-phosphate + 5-amino-1-(5-phospho-beta-D-ribosyl)imidazole-4-carboxamide + L-glutamate + H(+) [RHEA:24793]
Step 5 of 9: imidazole glycerol-phosphate synthase (EC 4.3.2.10); glutaminase (EC 3.5.1.2). Genes: hisH (A1OK_02585, A0A1E5C195)
  5-[(5-phospho-1-deoxy-D-ribulos-1-ylimino)methylamino]-1-(5-phospho-beta-D-ribosyl)imidazole-4-carboxamide + L-glutamine = D-erythro-1-(imidazol-4-yl)glycerol 3-phosphate + 5-amino-1-(5-phospho-beta-D-ribosyl)imidazole-4-carboxamide + L-glutamate + H(+) [RHEA:24793]
  L-glutamine + H2O = L-glutamate + NH4(+) [RHEA:15889]
Step 6 of 9: imidazoleglycerol-phosphate dehydratase (EC 4.2.1.19); histidinol-phosphatase (EC 3.1.3.15). Genes: hisB (A1OK_02590, A0A1E5C083)
  D-erythro-1-(imidazol-4-yl)glycerol 3-phosphate = 3-(imidazol-4-yl)-2-oxopropyl phosphate + H2O [RHEA:11040]
  L-histidinol phosphate + H2O = L-histidinol + phosphate [RHEA:14465]
Step 7 of 9: histidinol-phosphate transaminase (EC 2.6.1.9). Genes: hisC (A1OK_02595, A0A1E5C068)
  L-histidinol phosphate + 2-oxoglutarate = 3-(imidazol-4-yl)-2-oxopropyl phosphate + L-glutamate [RHEA:23744]
Step 9 of 9: histidinol dehydrogenase (EC 1.1.1.23). Genes: hisD (A1OK_02600, A0A1E5C079)
  L-histidinol + 2 NAD(+) + H2O = L-histidine + 2 NADH + 3 H(+) [RHEA:20641]

Pathway: L-histidine biosynthesis (amino-acid biosynthesis) in Enterovibrio norvegicus FF-454.
